Organism: Allium sativum
Source: MapMan bin assignment (PLAZA 5.0)

Genes assigned to this bin (3):
- Asa0G03839
- Asa4G05800
- Asa4G05841

MapMan bin: RNA biosynthesis > RNA polymerase II-dependent transcription > transcription co-activation > TFIId complex > component TAF11
Identifier: 15.3.4.2.7
Parent bin: RNA biosynthesis > RNA polymerase II-dependent transcription > transcription co-activation > TFIId complex
